A KEGG organism pathway
Organism: Pengzhenrongella sicca (Prokaryotes > Bacteria > Actinomycetota > Pengzhenrongella)
The steps and any description are KEGG's general ones. This genome's genes are matched to them by orthology.

Reaction sequence 1
1. 5-Phospho-alpha-D-ribose 1-diphosphate <=> 1-(5-Phospho-D-ribosyl)-ATP. 1-(5-Phospho-D-ribosyl)-ATP + Diphosphate <=> ATP + 5-Phospho-alpha-D-ribose 1-diphosphate (R01071, EC 2.4.2.17). Catalysed by ATP phosphoribosyltransferase: J4E96_10365.
2. 1-(5-Phospho-D-ribosyl)-ATP => Phosphoribosyl-AMP. 1-(5-Phospho-D-ribosyl)-ATP + H2O <=> Phosphoribosyl-AMP + Diphosphate (R04035, EC 3.6.1.31). Catalysed by phosphoribosyl-ATP pyrophosphohydrolase: J4E96_10360.
3. Phosphoribosyl-AMP => 5-(5-Phospho-D-ribosylaminoformimino)-1-(5-phosphoribosyl)-imidazole-4-carboxamide. Phosphoribosyl-AMP + H2O <=> 5-(5-Phospho-D-ribosylaminoformimino)-1-(5-phosphoribosyl)-imidazole-4-carboxamide (R04037, EC 3.5.4.19). Catalysed by phosphoribosyl-AMP cyclohydrolase: hisI (J4E96_07560).
4. 5-(5-Phospho-D-ribosylaminoformimino)-1-(5-phosphoribosyl)-imidazole-4-carboxamide <=> N-(5'-Phospho-D-1'-ribulosylformimino)-5-amino-1-(5''-phospho-D-ribosyl)-4-imidazolecarboxamide (R04640, EC 5.3.1.16). Catalysed by phosphoribosyl isomerase A: priA (J4E96_06890).
5. N-(5'-Phospho-D-1'-ribulosylformimino)-5-amino-1-(5''-phospho-D-ribosyl)-4-imidazolecarboxamide => D-erythro-1-(Imidazol-4-yl)glycerol 3-phosphate. N-(5'-Phospho-D-1'-ribulosylformimino)-5-amino-1-(5''-phospho-D-ribosyl)-4-imidazolecarboxamide + L-Glutamine <=> D-erythro-1-(Imidazol-4-yl)glycerol 3-phosphate + 1-(5'-Phosphoribosyl)-5-amino-4-imidazolecarboxamide + L-Glutamate (R04558, EC 4.3.2.10). Catalysed by imidazole glycerol-phosphate synthase subunit HisF: hisF (J4E96_07540); imidazole glycerol-phosphate synthase subunit HisH: hisH (J4E96_06885).
6. D-erythro-1-(Imidazol-4-yl)glycerol 3-phosphate => 3-(Imidazol-4-yl)-2-oxopropyl phosphate. D-erythro-1-(Imidazol-4-yl)glycerol 3-phosphate <=> 3-(Imidazol-4-yl)-2-oxopropyl phosphate + H2O (R03457, EC 4.2.1.19). Catalysed by imidazoleglycerol-phosphate dehydratase: hisB (J4E96_06875).
7. 3-(Imidazol-4-yl)-2-oxopropyl phosphate <=> L-Histidinol phosphate. L-Histidinol phosphate + 2-Oxoglutarate <=> 3-(Imidazol-4-yl)-2-oxopropyl phosphate + L-Glutamate (R03243, EC 2.6.1.9). Catalysed by histidinol-phosphate aminotransferase: J4E96_06870, hisC (J4E96_19665).
8. L-Histidinol phosphate => L-Histidinol. L-Histidinol phosphate + H2O <=> L-Histidinol + Orthophosphate (R03013, EC 3.1.3.15). Catalysed by histidinol-phosphatase: hisN (J4E96_04630).
9. L-Histidinol => L-Histidinal. L-Histidinol + NAD+ <=> L-Histidinal + NADH + H+ (R03012, EC 1.1.1.23). Catalysed by histidinol dehydrogenase: hisD (J4E96_06835).
10. L-Histidinal => L-Histidine. L-Histidinal + H2O + NAD+ <=> L-Histidine + NADH + H+ (R01163, EC 1.1.1.23). Catalysed by histidinol dehydrogenase: hisD.

The pathway described above: Histidine metabolism - Pengzhenrongella sicca
KEGG pathway psic00340
Class: Metabolism > Amino acid metabolism

Modules complete in this genome
Histidine biosynthesis, PRPP => histidine (M00026)
